Oxidoreductases: acting on the CH-OH group of donors (EC 1.1) in the metabolic network rhea_MYCPN of Mycoplasma pneumoniae (strain ATCC 29342 / M129 / Subtype 1) (Mycoplasmoides pneumoniae)

- L-lactate dehydrogenase: NADH + H(+) + pyruvate <=> NAD(+) + (S)-lactate [generic compartment 1]. Genes: MP168. EC 1.1.1.27
- mannitol-1-phosphate 5-dehydrogenase: beta-D-fructose 6-phosphate + NADH + H(+) <=> D-mannitol 1-phosphate + NAD(+) [generic compartment 1]. Genes: MP190. EC 1.1.1.17
- glycerol-3-phosphate oxidase: sn-glycerol 3-phosphate + O2 <=> H2O2 + dihydroxyacetone phosphate [generic compartment 1]. Genes: D09_orf384. EC 1.1.3.21
- isopropanol dehydrogenase (NADP(+)): NADP(+) + propan-2-ol <=> NADPH + H(+) + acetone [generic compartment 1]. Genes: MP278. EC 1.1.1.80
